AMP biosynthesis via salvage pathway in Kyrpidia tusciae DSM 2912

Class: Purine metabolism. Proteins placed by automatic annotation (unreviewed entries).

Sub-pathway: AMP from ADP
Step 1 of 1: adenylate kinase (EC 2.7.4.3). Genes: adk (Btus_0174, D5WS67)
  AMP + ATP = 2 ADP [RHEA:12973]

Sub-pathway: AMP from adenine
Step 1 of 1: adenine phosphoribosyltransferase (EC 2.4.2.7). Genes: apt (Btus_0994, D5WWN1)
  AMP + diphosphate = 5-phospho-alpha-D-ribose 1-diphosphate + adenine [RHEA:16609]
